Carbohydrate-active enzymes of one genome, by CAZy family (locus or protein name [GenBank protein]).
Glycoside Hydrolases (GH) in 33 proteins; GlycosylTransferases (GT) in 45 proteins; Polysaccharide Lyases (PL) in 2 proteins; Carbohydrate Esterases (CE) in 3 proteins; Carbohydrate-Binding Modules (CBM) in 7 proteins

GH1 (2): AABD67_08245 (AscB) [XIA88210.1]; AABD67_14900 [XIA86081.1]
GH2 (2): AABD67_15165 (UidA) [XIA86128.1]; AABD67_09190 [XIA85045.1]
GH3 (4): AABD67_00085 [XIA86595.1]; AABD67_11595 (BglX) [XIA85503.1]; AABD67_08955 (NagZ) [XIA85002.1]; AABD67_14395 [XIA85990.1]
GH4 (2): AABD67_15105 [XIA86118.1]; AABD67_09085 [XIA85025.1]
GH8 (1): AABD67_16845 (BcsZ) [XIA86436.1]
GH13 (1): AABD67_07955 [XIA87989.1]
GH20 (1): AABD67_13035 [XIA88238.1]
GH23 (6): AABD67_07730 [XIA87948.1]; AABD67_03880 (MltF) [XIA87273.1]; AABD67_04440 [XIA87369.1]; AABD67_13275 [XIA85800.1]; AABD67_02745 (SltY) [XIA88155.1]; AABD67_13480 [XIA85834.1]
GH23+CBM50+CBM50 (1): AABD67_14175 (MltD) [XIA85959.1]
GH33 (1): AABD67_06190 [XIA87681.1]
GH73 (1): AABD67_06140 (FlgJ) [XIA87671.1]
GH77 (1): AABD67_16485 (MalQ) [XIA86367.1]
GH102 (1): AABD67_03600 (MltA) [XIA87220.1]
GH103 (1): AABD67_12515 (MltB) [XIA85671.1]
GH105 (1): AABD67_12615 [XIA85691.1]
GH108 (2): AABD67_09970 [XIA85191.1]; AABD67_12245 [XIA85624.1]
GH154 (1): AABD67_12600 [XIA85688.1]
GH186 (1): AABD67_05750 [XIA87606.1]
GT2 (10): AABD67_16855 (BcsA) [XIA86438.1]; AABD67_05920 [XIA87639.1]; AABD67_09205 [XIA85048.1]; AABD67_00200 [XIA86617.1]; AABD67_06415 (ArnC) [XIA87720.1]; AABD67_09170 [XIA85041.1]; AABD67_05755 (MdoH) [XIA87607.1]; AABD67_09255 [XIA85058.1]; AABD67_05930 [XIA87641.1]; AABD67_04195 [XIA87324.1]
GT4 (10): AABD67_05940 [XIA87643.1]; AABD67_09265 [XIA85059.1]; AABD67_00240 [XIA86625.1]; AABD67_05935 [XIA87642.1]; AABD67_00215 [XIA86620.1]; AABD67_05945 (fragment) [XIA88183.1]; AABD67_00210 [XIA86619.1]; AABD67_00230 [XIA86623.1]; AABD67_00235 [XIA86624.1]; AABD67_05950 (fragment) [XIA87644.1]
GT5 (1): AABD67_16510 (GlgA) [XIA86372.1]
GT9 (3): AABD67_00220 (RfaQ) [XIA86621.1]; AABD67_00250 (RfaC) [XIA86627.1]; AABD67_00255 (RfaF) [XIA86628.1]
GT19 (1): AABD67_03770 (LpxB) [XIA87253.1]
GT25 (1): AABD67_11120 [XIA85412.1]
GT26 (1): AABD67_00410 (WecG) [XIA86658.1]
GT28 (1): AABD67_03220 (MurG) [XIA87152.1]
GT30 (1): AABD67_00205 (WaaA) [XIA86618.1]
GT35 (3): AABD67_16515 (GlgP) [XIA88263.1]; AABD67_16480 (MalP) [XIA86366.1]; AABD67_13385 [XIA85822.1]
GT51 (3): AABD67_02690 (MtgA) [XIA87059.1]; AABD67_03495 (MrcB) [XIA87203.1]; AABD67_16305 (MrcA) [XIA86336.1]
GT52 (1): AABD67_05980 [XIA87649.1]
GT56 (1): AABD67_00400 [XIA86656.1]
GT73 (1): AABD67_11585 [XIA85501.1]
GT83 (1): AABD67_06430 (ArnT) [XIA87723.1]
GT119 (2): AABD67_13225 (MrdB) [XIA85790.1]; AABD67_03215 (FtsW) [XIA88159.1]
GT120 (1): AABD67_00405 (WzyE) [XIA86657.1]
GT121 (1): AABD67_00245 [XIA86626.1]
GT134 (1): AABD67_05925 (WzY) [XIA87640.1]
GTnc (1): AABD67_05845 [XIA87624.1]
PL8 (2): AABD67_14650 [XIA86037.1]; AABD67_14655 [XIA86038.1]
CE9 (2): AABD67_12620 (NagA) [XIA85692.1]; AABD67_13065 (NagA) [XIA85765.1]
CE11 (1): AABD67_03250 (LpxC) [XIA87158.1]
CBM34+GH13 (1): AABD67_04740 (MalZ) [XIA87423.1]
CBM48+GH13 (2): AABD67_16495 (GlgB) [XIA86369.1]; AABD67_16500 (GlgX) [XIA86370.1]
CBM50 (2): AABD67_14450 (NlpD) [XIA88245.1]; AABD67_07085 (MepM) [XIA87836.1]
CBM50+CBM50 (1): AABD67_01590 (AmiB) [XIA86855.1]

This is Edwardsiella piscicida S16-278.